Pathway: Valine, leucine and isoleucine degradation - Kaistella jeonii
KEGG pathway cjg00280
Organism: Kaistella jeonii (Prokaryotes > Bacteria > Bacteroidota > Kaistella)
Genes are placed on KEGG's reference pathway by orthology. The organism may not use every step.
Class: Metabolism > Amino acid metabolism

Propanoyl-CoA metabolism, propanoyl-CoA => succinyl-CoA (module M00741, partly present)
Step 1: Propanoyl-CoA => (S)-Methylmalonyl-CoA. Reaction R01859. No gene is listed for this step.
Step 2: (S)-Methylmalonyl-CoA <=> (R)-Methylmalonyl-CoA. (R)-Methylmalonyl-CoA <=> (S)-Methylmalonyl-CoA (R02765, EC 5.1.99.1). Catalysed by methylmalonyl-CoA/ethylmalonyl-CoA epimerase: NCTC13459_01070.
Step 3: (R)-Methylmalonyl-CoA <=> Succinyl-CoA (R00833, EC 5.4.99.2). Catalysed by methylmalonyl-CoA mutase: mutA (NCTC13459_00367), mutB (NCTC13459_02217).

Further reactions
- L-Leucine <=> 4-Methyl-2-oxopentanoate. L-Leucine + 2-Oxoglutarate <=> 4-Methyl-2-oxopentanoate + L-Glutamate (R01090, EC 2.6.1.42). Catalysed by branched-chain amino acid aminotransferase: ilvE (NCTC13459_00631).
- 4-Methyl-2-oxopentanoate + Thiamin diphosphate => 3-Methyl-1-hydroxybutyl-ThPP. 4-Methyl-2-oxopentanoate + Thiamin diphosphate <=> 3-Methyl-1-hydroxybutyl-ThPP + CO2 (R07601, EC 1.2.4.4). Catalysed by 2-oxoisovalerate dehydrogenase E1 component: bfmBAB_1 (NCTC13459_00593).
- 3-Methyl-1-hydroxybutyl-ThPP + Enzyme N6-(lipoyl)lysine <=> [Dihydrolipoyllysine-residue (2-methylpropanoyl)transferase] S-(3-methylbutanoyl)dihydrolipoyllysine + Thiamin diphosphate (R07602, EC 1.2.4.4). Catalysed by 2-oxoisovalerate dehydrogenase E1 component: bfmBAB_1.
- Enzyme N6-(dihydrolipoyl)lysine => Enzyme N6-(lipoyl)lysine. Enzyme N6-(dihydrolipoyl)lysine + NAD+ <=> Enzyme N6-(lipoyl)lysine + NADH + H+ (R07618, EC 1.8.1.4). Catalysed by dihydrolipoyl dehydrogenase: lpd (NCTC13459_00459), NCTC13459_00971.
- 3-Methylcrotonyl-CoA => 3-Methylglutaconyl-CoA. ATP + 3-Methylcrotonyl-CoA + HCO3- <=> ADP + Orthophosphate + 3-Methylglutaconyl-CoA (R04138, EC 6.4.1.4). Catalysed by 3-methylcrotonyl-CoA carboxylase beta subunit: NCTC13459_01319.
- (S)-3-Hydroxy-3-methylglutaryl-CoA => Acetoacetate. (S)-3-Hydroxy-3-methylglutaryl-CoA <=> Acetyl-CoA + Acetoacetate (R01360, EC 4.1.3.4). Catalysed by hydroxymethylglutaryl-CoA lyase: yngG (NCTC13459_02274).
- 3-Methyl-2-oxobutanoic acid + Thiamin diphosphate => 2-Methyl-1-hydroxypropyl-ThPP. 3-Methyl-2-oxobutanoic acid + Thiamin diphosphate <=> 2-Methyl-1-hydroxypropyl-ThPP + CO2 (R07599, EC 1.2.4.4). Catalysed by 2-oxoisovalerate dehydrogenase E1 component: bfmBAB_1.
- 2-Methyl-1-hydroxypropyl-ThPP + Enzyme N6-(lipoyl)lysine <=> [Dihydrolipoyllysine-residue (2-methylpropanoyl)transferase] S-(2-methylpropanoyl)dihydrolipoyllysine + Thiamin diphosphate (R07600, EC 1.2.4.4). Catalysed by 2-oxoisovalerate dehydrogenase E1 component: bfmBAB_1.
- (S)-3-Methyl-2-oxopentanoic acid + Thiamin diphosphate => 2-Methyl-1-hydroxybutyl-ThPP. (S)-3-Methyl-2-oxopentanoic acid + Thiamin diphosphate <=> 2-Methyl-1-hydroxybutyl-ThPP + CO2 (R07603, EC 1.2.4.4). Catalysed by 2-oxoisovalerate dehydrogenase E1 component: bfmBAB_1.
- Enzyme N6-(lipoyl)lysine + 2-Methyl-1-hydroxybutyl-ThPP => [Dihydrolipoyllysine-residue (2-methylpropanoyl)transferase] S-(2-methylbutanoyl)dihydrolipoyllysine + Thiamin diphosphate. 2-Methyl-1-hydroxybutyl-ThPP + Enzyme N6-(lipoyl)lysine <=> [Dihydrolipoyllysine-residue (2-methylpropanoyl)transferase] S-(2-methylbutanoyl)dihydrolipoyllysine + Thiamin diphosphate (R07604, EC 1.2.4.4). Catalysed by 2-oxoisovalerate dehydrogenase E1 component: bfmBAB_1.
- (2S,3S)-3-Hydroxy-2-methylbutanoyl-CoA <=> 2-Methylacetoacetyl-CoA. (2S,3S)-3-Hydroxy-2-methylbutanoyl-CoA + NAD+ <=> 2-Methylacetoacetyl-CoA + NADH + H+ (R04203, EC 1.1.1.35). Catalysed by 3-hydroxyacyl-CoA dehydrogenase: fadB2 (NCTC13459_00990).
- 2-Methylacetoacetyl-CoA => Propanoyl-CoA + Acetyl-CoA. Propanoyl-CoA + Acetyl-CoA <=> CoA + 2-Methylacetoacetyl-CoA (R00927, EC 2.3.1.16). Catalysed by acetyl-CoA acyltransferase: thlA_1 (NCTC13459_00356).
- Acetyl-CoA <=> Acetoacetyl-CoA. 2 Acetyl-CoA <=> CoA + Acetoacetyl-CoA (R00238, EC 2.3.1.16, 2.3.1.9). Catalysed by acetyl-CoA C-acetyltransferase: thlA_2 (NCTC13459_00378); acetyl-CoA acyltransferase: thlA_1.
- (S)-Methylmalonate semialdehyde => Methylmalonate. (S)-Methylmalonate semialdehyde + NAD+ + H2O <=> Methylmalonate + NADH + H+ (R03869, EC 1.2.1.3). Catalysed by aldehyde dehydrogenase (NAD+): calB (NCTC13459_00161), aldA (NCTC13459_02815).
- Acetoacetate <=> Acetoacetyl-CoA. Succinyl-CoA + Acetoacetate <=> Succinate + Acetoacetyl-CoA (R00410, EC 2.8.3.5). Catalysed by 3-oxoacid CoA-transferase subunit A: scoA (NCTC13459_00257); 3-oxoacid CoA-transferase subunit B: scoB (NCTC13459_00263).
- L-Valine <=> 3-Methyl-2-oxobutanoic acid. L-Valine + 2-Oxoglutarate <=> 3-Methyl-2-oxobutanoic acid + L-Glutamate (R01214, EC 2.6.1.42). Catalysed by branched-chain amino acid aminotransferase: ilvE.
- L-Isoleucine <=> (S)-3-Methyl-2-oxopentanoic acid. L-Isoleucine + 2-Oxoglutarate <=> (S)-3-Methyl-2-oxopentanoic acid + L-Glutamate (R02199, EC 2.6.1.42). Catalysed by branched-chain amino acid aminotransferase: ilvE.
